Pathway: O-Antigen nucleotide sugar biosynthesis - Bacillus paramycoides JYZ-SD5
KEGG pathway bpay00541
Organism: Bacillus paramycoides JYZ-SD5 (Prokaryotes > Bacteria > Bacilli > Caryophanales)
Genes are placed on KEGG's reference pathway by orthology. The organism may not use every step.
Only part of this genome's gene assignments is listed here.
Class: Metabolism > Glycan biosynthesis and metabolism

Reactions:
* D-Glucose 1-phosphate <=> CDP-glucose. CTP + D-Glucose 1-phosphate <=> Diphosphate + CDP-glucose (R00956, EC 2.7.7.33). Catalysed by glucose-1-phosphate cytidylyltransferase: rfbF (AAG068_16675).
* N-Acetyl-alpha-D-glucosamine 1-phosphate => UDP-N-acetyl-alpha-D-glucosamine. UTP + N-Acetyl-alpha-D-glucosamine 1-phosphate <=> Diphosphate + UDP-N-acetyl-alpha-D-glucosamine (R00416, EC 2.7.7.23). Catalysed by bifunctional UDP-N-acetylglucosamine pyrophosphorylase / glucosamine-1-phosphate N-acetyltransferase: glmU (AAG068_00280).
